Protein lipoylation via endogenous pathway in Sodalis ligni

Class: Protein modification. Proteins placed by automatic annotation (unreviewed entries).

Sub-pathway: protein N(6)-(lipoyl)lysine from octanoyl-[acyl-carrier-protein]
Step 1 of 2: lipoyl(octanoyl) transferase (EC 2.3.1.181). Genes: lipB (EZJ58_2129, A0A4R1NIL5)
  octanoyl-[ACP] + L-lysyl-[protein] = N(6)-octanoyl-L-lysyl-[protein] + holo-[ACP] + H(+) [RHEA:17665]
Step 2 of 2: lipoyl synthase (EC 2.8.1.8). Genes: lipA (EZJ58_2130, A0A4R1NEC6)
  [[Fe-S] cluster scaffold protein carrying a second [4Fe-4S](2+) cluster] + N(6)-octanoyl-L-lysyl-[protein] + 2 oxidized [2Fe-2S]-[ferredoxin] + 2 S-adenosyl-L-methionine + 4 H(+) = [[Fe-S] cluster scaffold protein] + N(6)-[(R)-dihydrolipoyl]-L-lysyl-[protein] + 4 Fe(3+) + 2 hydrogen sulfide + 2 5'-deoxyadenosine + 2 L-methionine + 2 reduced [2Fe-2S]-[ferredoxin] [RHEA:16585]
